A KEGG organism pathway
Organism: Pleurocapsa sp. PCC 7327 (Prokaryotes > Bacteria > Cyanobacteriota > Pleurocapsa)
Derived from the reference map by orthology, which does not show that the pathway is active here.

[Reactions]
- Homogentisate => 4-Maleylacetoacetate. Homogentisate + Oxygen <=> 4-Maleylacetoacetate (R02519, EC 1.13.11.5). Catalysed by homogentisate 1,2-dioxygenase: Ple7327_0419.
- 4-Fumarylacetoacetate => Fumarate + Acetoacetate. Acetoacetate + Fumarate <=> 4-Fumarylacetoacetate + H2O (R01364, EC 3.7.1.2). Catalysed by fumarylacetoacetase: Ple7327_0424.
- Acrylamide => Acrylic acid. Acrylic acid + Ammonia <=> Acrylamide + H2O (R05551, EC 3.5.1.4). Catalysed by amidase: Ple7327_1911.
- Phenylacetaldehyde => Phenylacetic acid. Phenylacetaldehyde + NAD+ + H2O <=> Phenylacetic acid + NADH + H+ (R02536, EC 1.2.1.39). Catalysed by phenylacetaldehyde dehydrogenase: Ple7327_0161.
- 2-Phenylacetamide => Phenylacetic acid. 2-Phenylacetamide + H2O <=> Phenylacetic acid + Ammonia (R02540, EC 3.5.1.4). Catalysed by amidase: Ple7327_1911.

The pathway described above: Styrene degradation - Pleurocapsa sp. PCC 7327
KEGG pathway plp00643
Class: Metabolism > Xenobiotics biodegradation and metabolism
